Organism: Oropetium thomaeum
Source: MapMan bin assignment (PLAZA 5.0)

Subgroup 1 (1):
Ot_Chr2_g16319

Subgroup 2 (1):
Ot_Chr9_g02461

Light-responsive regulatory protein (4):
Ot_Chr6_g01832, Ot_Chr1_g02728, Ot_Chr4_g00937, Ot_Chr1_g20996

MapMan bin: Photosynthesis > photophosphorylation > photosystem II > photosynthetic acclimation > acclimation factor activities
Identifier: 1.1.1.5.5
Parent bin: Photosynthesis > photophosphorylation > photosystem II > photosynthetic acclimation
Child terms with annotated genes: Photosynthesis > photophosphorylation > photosystem II > photosynthetic acclimation > acclimation factor activities > acclimation factor (MPH2) (1); Photosynthesis > photophosphorylation > photosystem II > photosynthetic acclimation > acclimation factor activities > acclimation factor (APE) (1); Photosynthesis > photophosphorylation > photosystem II > photosynthetic acclimation > acclimation factor activities > light-responsive regulatory protein (SEP) (4)
